Regulon: Glyma.18G202400 targets
Species: Glycine max
Database: PlantRegMap
Method: promoter motif matches that lie in conserved elements or pass the FunTFBS conservation filter

Targets with a functional binding site (FunTFBS) (227):
Glyma.15G118400, Glyma.13G281000, Glyma.20G045500, Glyma.02G245500, Glyma.11G142200, Glyma.10G266300, Glyma.19G232300, Glyma.16G217900, Glyma.08G320400, Glyma.11G087700, Glyma.14G012100, Glyma.11G151500, Glyma.01G217400, Glyma.06G307600, Glyma.15G142900, Glyma.17G230500, Glyma.11G042800, Glyma.08G250700, Glyma.08G240100, Glyma.14G058600, Glyma.03G000900, Glyma.01G177400, Glyma.11G129700, Glyma.16G032200, Glyma.02G143100,
Glyma.02G065000, Glyma.01G219900, Glyma.13G115900, Glyma.13G094500, Glyma.13G253900, Glyma.10G064400, Glyma.12G076700, Glyma.02G007300, Glyma.11G008000, Glyma.09G112600, Glyma.12G084000, Glyma.18G172800, Glyma.13G339900, Glyma.03G212700, Glyma.02G303800, Glyma.13G267800, Glyma.08G134700, Glyma.16G208000, Glyma.08G247300, Glyma.02G301500, Glyma.16G146100, Glyma.15G144700, Glyma.06G155300, Glyma.10G205900, Glyma.06G260000,
Glyma.17G146100, Glyma.13G154500, Glyma.16G189900, Glyma.10G097800, Glyma.02G121000, Glyma.06G005100, Glyma.02G019500, Glyma.16G076800, Glyma.15G006300, Glyma.02G178700, Glyma.11G035200, Glyma.11G222600, Glyma.03G114200, Glyma.06G042900, Glyma.06G080500, Glyma.03G112700, Glyma.08G095200, Glyma.01G189400, Glyma.09G139600, Glyma.01G116700, Glyma.10G138500, Glyma.11G061000, Glyma.19G076500, Glyma.04G109800, Glyma.06G045400,
Glyma.06G198900, Glyma.09G157500, Glyma.09G037800, Glyma.18G278600, Glyma.13G189500, Glyma.02G228100, Glyma.02G001800, Glyma.09G039500, Glyma.10G172700, Glyma.16G097900, Glyma.05G103100, Glyma.06G065400, Glyma.13G287100, Glyma.17G019300, Glyma.07G087100, Glyma.08G085500, Glyma.13G201300, Glyma.13G093800, Glyma.10G022300, Glyma.05G063600, Glyma.04G210700, Glyma.02G203200, Glyma.10G294900, Glyma.17G134300, Glyma.13G339000,
Glyma.11G060900, Glyma.08G355900, Glyma.13G118300, Glyma.10G017500, Glyma.11G175800, Glyma.02G259700, Glyma.04G164200, Glyma.05G105800, Glyma.10G275400, Glyma.13G318500, Glyma.07G253000, Glyma.10G091800, Glyma.12G196200, Glyma.12G060200, Glyma.17G041600, Glyma.11G154700, Glyma.15G188500, Glyma.04G188600, Glyma.14G197200, Glyma.05G232700, Glyma.02G051900, Glyma.13G363300, Glyma.11G252000, Glyma.10G291000, Glyma.02G208500,
Glyma.09G112100, Glyma.05G110000, Glyma.02G244600, Glyma.04G141400, Glyma.11G025700, Glyma.02G257900, Glyma.11G212900, Glyma.04G029100, Glyma.09G066200, Glyma.19G214500, Glyma.07G065700, Glyma.02G260800, Glyma.17G145400, Glyma.15G168000, Glyma.15G262100, Glyma.04G241000, Glyma.07G060400, Glyma.01G210700, Glyma.06G114800, Glyma.18G071000, Glyma.20G127500, Glyma.06G157400, Glyma.09G132500, Glyma.13G291800, Glyma.06G177100,
Glyma.16G029000, Glyma.09G185500, Glyma.20G217000, Glyma.10G199600, Glyma.11G185700, Glyma.15G035500, Glyma.14G202300, Glyma.06G177000, Glyma.17G098100, Glyma.04G005300, Glyma.08G309500, Glyma.02G255000, Glyma.06G116200, Glyma.18G259400, Glyma.05G074200, Glyma.12G087200, Glyma.02G161100, Glyma.17G126400, Glyma.02G240000, Glyma.15G037300, Glyma.06G201500, Glyma.13G254500, Glyma.01G060300, Glyma.15G035300, Glyma.19G170400,
Glyma.04G247900, Glyma.12G064500, Glyma.02G303000, Glyma.14G214500, Glyma.20G240100, Glyma.20G162500, Glyma.11G181500, Glyma.12G024700, Glyma.02G238800, Glyma.08G329300, Glyma.17G219700, Glyma.07G158700, Glyma.05G248100, Glyma.08G335900, Glyma.09G071600, Glyma.13G081400, Glyma.12G097200, Glyma.20G102600, Glyma.17G157100, Glyma.17G204300, Glyma.10G058900, Glyma.20G184600, Glyma.15G060300, Glyma.05G037100, Glyma.14G055200,
Glyma.03G059600, Glyma.16G109900, Glyma.07G126800, Glyma.09G026600, Glyma.11G098700, Glyma.17G119700, Glyma.08G249900, Glyma.01G234900, Glyma.15G237600, Glyma.20G158500, Glyma.02G219100, Glyma.04G039100, Glyma.14G010000, Glyma.06G047900, Glyma.20G114300, Glyma.11G243400, Glyma.02G089000, Glyma.13G199300, Glyma.04G027600, Glyma.07G027400, Glyma.19G079600, Glyma.04G085500, Glyma.06G131200, Glyma.18G106800, Glyma.16G179300,
Glyma.06G168900, Glyma.01G019100

Targets with a motif in a conserved element (299):
Glyma.08G319000, Glyma.16G076600, Glyma.10G031900, Glyma.18G166600, Glyma.09G218600, Glyma.17G115700, Glyma.07G210600, Glyma.02G142500, Glyma.01G015500, Glyma.12G122600, Glyma.18G142500, Glyma.08G215300, Glyma.06G058400, Glyma.17G153400, Glyma.13G147800, Glyma.13G105900, Glyma.06G291900, Glyma.12G212500, Glyma.08G334000, Glyma.10G057800, Glyma.19G145800, Glyma.10G038200, Glyma.17G053500, Glyma.20G244700, Glyma.01G073000,
Glyma.02G237000, Glyma.12G202500, Glyma.09G199300, Glyma.01G237100, Glyma.15G121700, Glyma.20G086900, Glyma.12G014900, Glyma.05G140900, Glyma.05G189600, Glyma.03G101400, Glyma.19G069800, Glyma.07G056500, Glyma.07G133800, Glyma.17G163000, Glyma.04G220200, Glyma.13G220500, Glyma.13G002700, Glyma.03G167600, Glyma.19G039000, Glyma.06G114000, Glyma.06G300100, Glyma.07G237200, Glyma.10G023300, Glyma.07G035900, Glyma.11G145100,
Glyma.18G148600, Glyma.08G180000, Glyma.09G209200, Glyma.02G097000, Glyma.17G128500, Glyma.18G157700, Glyma.15G074000, Glyma.18G078800, Glyma.06G190300, Glyma.03G036600, Glyma.09G168300, Glyma.08G173100, Glyma.08G349700, Glyma.15G043600, Glyma.03G137000, Glyma.04G176300, Glyma.07G217700, Glyma.13G357300, Glyma.15G115800, Glyma.01G084900, Glyma.06G283400, Glyma.16G162000, Glyma.08G053800, Glyma.02G070000, Glyma.03G226900,
Glyma.16G010000, Glyma.09G104700, Glyma.16G109300, Glyma.18G266500, Glyma.04G057700, Glyma.09G109500, Glyma.01G063100, Glyma.07G093700, Glyma.17G212100, Glyma.02G150700, Glyma.11G037500, Glyma.04G077300, Glyma.04G193900, Glyma.14G015900, Glyma.08G283700, Glyma.03G142800, Glyma.04G166200, Glyma.07G009000, Glyma.03G138100, Glyma.15G228000, Glyma.11G026600, Glyma.03G083000, Glyma.13G219100, Glyma.12G114300, Glyma.12G218900,
Glyma.12G051900, Glyma.02G309400, Glyma.01G153300, Glyma.15G166800, Glyma.03G216700, Glyma.09G211700, Glyma.13G255200, Glyma.11G229100, Glyma.09G283700, Glyma.07G089400, Glyma.01G119600, Glyma.12G052000, Glyma.12G237100, Glyma.07G179000, Glyma.08G191500, Glyma.15G025500, Glyma.14G218200, Glyma.06G012200, Glyma.18G284500, Glyma.06G157900, Glyma.15G179600, Glyma.16G221800, Glyma.07G031700, Glyma.20G066500, Glyma.14G106200,
Glyma.06G046300, Glyma.12G005200, Glyma.12G169900, Glyma.12G180800, Glyma.09G088300, Glyma.17G053000, Glyma.04G236600, Glyma.14G056200, Glyma.07G028800, Glyma.05G049900, Glyma.16G194400, Glyma.13G050300, Glyma.03G017200, Glyma.15G002900, Glyma.01G168900, Glyma.03G161700, Glyma.08G214500, Glyma.05G070700, Glyma.15G070300, Glyma.04G038800, Glyma.15G219200, Glyma.10G177200, Glyma.07G016300, Glyma.04G087800, Glyma.10G159400,
Glyma.19G163600, Glyma.10G236000, Glyma.10G264900, Glyma.13G112400, Glyma.06G078400, Glyma.15G117000, Glyma.09G012400, Glyma.03G158700, Glyma.08G259300, Glyma.13G078400, Glyma.20G183700, Glyma.04G088900, Glyma.18G275600, Glyma.05G049300, Glyma.01G067000, Glyma.13G052700, Glyma.04G042000, Glyma.18G167300, Glyma.01G215800, Glyma.03G162500, Glyma.16G161500, Glyma.07G064700, Glyma.03G173900, Glyma.13G358700, Glyma.13G118400,
Glyma.15G067700, Glyma.08G246400, Glyma.10G224800, Glyma.06G299100, Glyma.08G006300, Glyma.12G130000, Glyma.15G094600, Glyma.08G284600, Glyma.10G252500, Glyma.06G243500, Glyma.08G031500, Glyma.15G016300, Glyma.13G217800, Glyma.01G043100, Glyma.13G217500, Glyma.11G074600, Glyma.02G046700, Glyma.09G071400, Glyma.16G031300, Glyma.05G064500, Glyma.10G023100, Glyma.10G240700, Glyma.06G090200, Glyma.14G015800, Glyma.07G057200,
Glyma.13G100800, Glyma.09G189600, Glyma.09G021400, Glyma.17G139000, Glyma.01G045100, Glyma.08G255200, Glyma.19G007400, Glyma.15G093100, Glyma.14G162300, Glyma.06G131300, Glyma.17G082500, Glyma.15G048600, Glyma.16G090900, Glyma.09G189800, Glyma.04G097100, Glyma.11G109800, Glyma.19G034500, Glyma.01G205400, Glyma.06G193200, Glyma.01G023000, Glyma.18G052100, Glyma.16G151500, Glyma.17G133400, Glyma.09G123600, Glyma.13G202600,
Glyma.13G333100, Glyma.18G251800, Glyma.18G040700, Glyma.17G047700, Glyma.02G297800, Glyma.04G142700, Glyma.13G243200, Glyma.16G026200, Glyma.06G122900, Glyma.19G168800, Glyma.04G228400, Glyma.07G008500, Glyma.03G193300, Glyma.03G105800, Glyma.07G078300, Glyma.17G090900, Glyma.19G118500, Glyma.15G034600, Glyma.20G162000, Glyma.03G220100, Glyma.19G224100, Glyma.04G045600, Glyma.20G155100, Glyma.09G156200, Glyma.01G163500,
Glyma.19G145400, Glyma.14G067700, Glyma.12G030000, Glyma.12G122700, Glyma.07G127200, Glyma.04G228300, Glyma.13G107900, Glyma.12G123700, Glyma.17G257400, Glyma.19G223900, Glyma.15G254400, Glyma.08G301000, Glyma.04G012500, Glyma.02G149700, Glyma.17G025500, Glyma.18G028100, Glyma.20G064500, Glyma.10G228900, Glyma.18G091900, Glyma.20G049900, Glyma.18G249000, Glyma.04G074500, Glyma.04G010500, Glyma.16G140000, Glyma.06G125100,
Glyma.20G097500, Glyma.06G059700, Glyma.14G172300, Glyma.20G065500, Glyma.03G056000, Glyma.04G059000, Glyma.06G136500, Glyma.02G261700, Glyma.15G094900, Glyma.10G040700, Glyma.09G068000, Glyma.09G015900, Glyma.03G161600, Glyma.15G179400, Glyma.01G004600, Glyma.17G077400, Glyma.11G105000, Glyma.04G227000, Glyma.03G017100, Glyma.13G299200, Glyma.12G164600, Glyma.11G224700, Glyma.08G126800, Glyma.20G171300
